L-proline biosynthesis in Paracoccus subflavus

Class: Amino-acid biosynthesis. Proteins placed by automatic annotation (unreviewed entries).

Sub-pathway: L-glutamate 5-semialdehyde from L-glutamate
Step 1 of 2: glutamate 5-kinase (EC 2.7.2.11). Genes: proB (EYE42_07725, A0A4Q9G325)
  L-glutamate + ATP = L-glutamyl 5-phosphate + ADP [RHEA:14877]
Step 2 of 2: glutamate-5-semialdehyde dehydrogenase (EC 1.2.1.41). Genes: proA (EYE42_00485, A0A4Q9G4M5)
  L-glutamate 5-semialdehyde + phosphate + NADP(+) = L-glutamyl 5-phosphate + NADPH + H(+) [RHEA:19541]

Sub-pathway: L-proline from L-glutamate 5-semialdehyde
Step 1 of 1: pyrroline-5-carboxylate reductase (EC 1.5.1.2). Genes: proC (EYE42_07040, A0A4Q9G1A9)
  L-proline + NAD(+) = (S)-1-pyrroline-5-carboxylate + NADH + 2 H(+) [RHEA:14105]
  L-proline + NADP(+) = (S)-1-pyrroline-5-carboxylate + NADPH + 2 H(+) [RHEA:14109]
